Organism: Pseudorhizobium flavum. Proteins placed by automatic annotation (unreviewed entries).

Sub-pathway: UDP from UMP (UMPK route)
Step 1 of 1: UMP kinase (EC 2.7.4.22). Genes: pyrH (HNQ75_001342, A0A7X0DC17)
  UMP + ATP = UDP + ADP [RHEA:24400]

Sub-pathway: CTP from UDP
Step 2 of 2: CTP synthase (glutamine hydrolyzing) (EC 6.3.4.2). Genes: pyrG (HNQ75_001502, A0A7W9YWD3)
  UTP + L-glutamine + ATP + H2O = CTP + L-glutamate + ADP + phosphate + 2 H(+) [RHEA:26426]
  UTP + NH4(+) + ATP = CTP + ADP + phosphate + 2 H(+) [RHEA:16597]
  L-glutamine + H2O = L-glutamate + NH4(+) [RHEA:15889]

Pathway: CTP biosynthesis via de novo pathway (pyrimidine metabolism) in Pseudorhizobium flavum.
